C5-Branched dibasic acid metabolism - Natator depressus (flatback sea turtle)
KEGG pathway nds00660
Organism: Natator depressus (flatback sea turtle) (Eukaryotes > Animals > Reptiles > Testudines)
Derived from the reference map by orthology, which does not show that the pathway is active here.
Only part of this genome's gene assignments is listed here.
Class: Metabolism > Carbohydrate metabolism

Reactions:
  cis-Aconitate => Itaconate. cis-Aconitate <=> Itaconate + CO2 (R02243, EC 4.1.1.6). Catalysed by aconitate decarboxylase: ACOD1 (141992817), 141993527.
  (3S)-Citramalyl-CoA <=> Pyruvate. (3S)-Citramalyl-CoA <=> Acetyl-CoA + Pyruvate (R00237, EC 4.1.3.25). Catalysed by (S)-citramalyl-CoA lyase: CLYBL (141993490).
